MapMan bin: RNA biosynthesis > transcriptional regulation > B3  transcription factor superfamily > transcription factor (ARF)
Species: Eucalyptus grandis
Database: MapMan bin assignment (PLAZA 5.0)
Identifier: 15.5.5.1
Parent bin: RNA biosynthesis > transcriptional regulation > B3  transcription factor superfamily

Genes assigned to this bin (17):
- LOC104425067 (auxin response factor 18)
- LOC104452462 (auxin response factor 1)
- LOC104427963 (auxin response factor 2A)
- LOC104437303 (auxin response factor 19)
- LOC104433724 (auxin response factor 2A)
- LOC104449151 (auxin response factor 5)
- LOC104440981 (auxin response factor 3)
- LOC104427640 (auxin response factor 2A)
- LOC104442536 (auxin response factor 6)
- LOC104444009 (auxin response factor 9)
- LOC104438009 (auxin response factor 19)
- LOC104421656 (auxin response factor 22)
- LOC104452379 (auxin response factor 17)
- LOC104440759 (auxin response factor 6)
- LOC104454218 (auxin response factor 18)
- LOC104441675 (auxin response factor 9)
- LOC104432854 (auxin response factor 4)
